# C5-Branched dibasic acid metabolism - Actinobacillus pleuropneumoniae L20 (serotype 5b)
KEGG pathway apl00660
Organism: Actinobacillus pleuropneumoniae L20 (serotype 5b) (Prokaryotes > Bacteria > other Gammaproteobacteria > Actinobacillus)
Genes are placed on KEGG's reference pathway by orthology. The organism may not use every step.
Class: Metabolism > Carbohydrate metabolism

## Isoleucine biosynthesis, pyruvate => 2-oxobutanoate (module M00535, partly present)
Step 1: Pyruvate => (R)-2-Methylmalate. Reaction R07399. No gene is listed for this step.
Step 2: (R)-2-Methylmalate <=> 2-Methylmaleate. (R)-2-Methylmalate <=> 2-Methylmaleate + H2O (R03896, EC 4.2.1.35). Catalysed by 3-isopropylmalate/(R)-2-methylmalate dehydratase large subunit: leuC (APL_0139); 3-isopropylmalate/(R)-2-methylmalate dehydratase small subunit: leuD (APL_0138).
Step 3: 2-Methylmaleate <=> D-erythro-3-Methylmalate. 2-Methylmaleate + H2O <=> D-erythro-3-Methylmalate (R03898, EC 4.2.1.35). Catalysed by 3-isopropylmalate/(R)-2-methylmalate dehydratase large subunit: leuC; 3-isopropylmalate/(R)-2-methylmalate dehydratase small subunit: leuD.
Step 4: D-erythro-3-Methylmalate <=> 2-Oxobutanoate. 2-Oxobutanoate + CO2 + NADH + H+ <=> D-erythro-3-Methylmalate + NAD+ (R00994, EC 1.1.1.85). Catalysed by 3-isopropylmalate dehydrogenase: leuB (APL_0432).

## Further reactions
Pyruvate => (S)-2-Acetolactate. (S)-2-Acetolactate + CO2 <=> 2 Pyruvate (R00226, EC 2.2.1.6). Catalysed by acetolactate synthase I/II/III large subunit: ilvG (APL_0099), ilvI (APL_0727); acetolactate synthase I/III small subunit: ilvH (APL_0728); acetolactate synthase II small subunit: ilvM (APL_0098).
Itaconate <=> Itaconyl-CoA. ATP + Itaconate + CoA <=> ADP + Orthophosphate + Itaconyl-CoA (R02404, EC 6.2.1.5). Catalysed by succinyl-CoA synthetase alpha subunit: sucD (APL_0451); succinyl-CoA synthetase beta subunit: sucC (APL_0452).
